GDP-L-fucose biosynthesis via de novo pathway in Elysia chlorotica

Class: Nucleotide-sugar biosynthesis. Proteins placed by automatic annotation (unreviewed entries).

Sub-pathway: GDP-L-fucose from GDP-alpha-D-mannose
Step 1 of 2: GDP-mannose 4,6-dehydratase (EC 4.2.1.47). Genes: EGW08_005289 (A0A3S1BF95)
  GDP-alpha-D-mannose = GDP-4-dehydro-alpha-D-rhamnose + H2O [RHEA:23820]

Not placed at a step:
Other members. Genes: EGW08_023590 (A0A3S0Z7F6), EGW08_023589 (A0A3S0ZJ43), EGW08_010951 (A0A3S1C2Q8), EGW08_010949 (A0A433TI82), EGW08_010950 (A0A433TID5)
